Gluconeogenesis in Aequorivita antarctica

Class: Carbohydrate biosynthesis. Proteins placed by automatic annotation (unreviewed entries).

Member: pyruvate, water dikinase (EC 2.7.9.2). Genes: ppsA (ESU54_13870, A0A5C6YY89)
  pyruvate + ATP + H2O = phosphoenolpyruvate + AMP + phosphate + 2 H(+) [RHEA:11364]
Member: glucose-6-phosphate isomerase (EC 5.3.1.9). Genes: pgi (ESU54_02660, A0A5C6Z243)
  alpha-D-glucose 6-phosphate = beta-D-fructose 6-phosphate [RHEA:11816]
Member: triose-phosphate isomerase (EC 5.3.1.1). Genes: tpiA (ESU54_08840, A0A5C6YZP9)
  D-glyceraldehyde 3-phosphate = dihydroxyacetone phosphate [RHEA:18585]
Member: phosphoenolpyruvate carboxykinase (ATP) (EC 4.1.1.49). Genes: pckA (ESU54_05675, A0A5C6Z383)
  oxaloacetate + ATP = phosphoenolpyruvate + ADP + CO2 [RHEA:18617]
Member: pyruvate carboxylase (EC 6.4.1.1). Genes: ESU54_02040 (A0A5C6Z4B5)
  hydrogencarbonate + pyruvate + ATP = oxaloacetate + ADP + phosphate + H(+) [RHEA:20844]
